Glutathione metabolism in Streptomyces curacoi

Class: Sulfur metabolism. Proteins placed by automatic annotation (unreviewed entries).

Member: glutathione gamma-glutamate hydrolase (EC 3.4.19.13); gamma-glutamyltransferase (EC 2.3.2.2). Genes: AQI70_13075 (A0A117PES8)
  glutathione + H2O = L-cysteinylglycine + L-glutamate [RHEA:28807]
  an S-substituted glutathione + H2O = an S-substituted L-cysteinylglycine + L-glutamate [RHEA:59468]
  an N-terminal (5-L-glutamyl)-[peptide] + an alpha-amino acid = 5-L-glutamyl amino acid + an N-terminal L-alpha-aminoacyl-[peptide] [RHEA:23904]
